MapMan bin: Protein modification > phosphorylation > protein aspartate phosphatase superfamily > FCP phosphatase families > subcluster E phosphatase
Species: Triticum aestivum
Database: MapMan bin assignment (PLAZA 5.0)
Identifier: 18.4.26.1.3
Parent bin: Protein modification > phosphorylation > protein aspartate phosphatase superfamily > FCP phosphatase families

Genes assigned to this bin (6):
LOC123059667, LOC123182317, LOC123062495, LOC123071301, LOC123136568, LOC123079643
